MapMan bin: Protein homeostasis > ubiquitin-proteasome system > ubiquitin-fold protein conjugation > ubiquitin conjugation (ubiquitylation) > ubiquitin-ligase E3 activities > RING-domain E3 ligase activities > RING-H2-class ligase activities
Species: Digitaria exilis
Database: MapMan bin assignment (PLAZA 5.0)
Identifier: 19.2.2.1.4.3.3
Parent bin: Protein homeostasis > ubiquitin-proteasome system > ubiquitin-fold protein conjugation > ubiquitin conjugation (ubiquitylation) > ubiquitin-ligase E3 activities > RING-domain E3 ligase activities
Child terms with annotated genes: Protein homeostasis > ubiquitin-proteasome system > ubiquitin-fold protein conjugation > ubiquitin conjugation (ubiquitylation) > ubiquitin-ligase E3 activities > RING-domain E3 ligase activities > RING-H2-class ligase activities > ATL-subclass ligase (88); Protein homeostasis > ubiquitin-proteasome system > ubiquitin-fold protein conjugation > ubiquitin conjugation (ubiquitylation) > ubiquitin-ligase E3 activities > RING-domain E3 ligase activities > RING-H2-class ligase activities > BTL-subclass ligase (9); Protein homeostasis > ubiquitin-proteasome system > ubiquitin-fold protein conjugation > ubiquitin conjugation (ubiquitylation) > ubiquitin-ligase E3 activities > RING-domain E3 ligase activities > RING-H2-class ligase activities > CTL-subclass ligase (19); Protein homeostasis > ubiquitin-proteasome system > ubiquitin-fold protein conjugation > ubiquitin conjugation (ubiquitylation) > ubiquitin-ligase E3 activities > RING-domain E3 ligase activities > RING-H2-class ligase activities > ubiquitin protein ligase (RFI2) (6); Protein homeostasis > ubiquitin-proteasome system > ubiquitin-fold protein conjugation > ubiquitin conjugation (ubiquitylation) > ubiquitin-ligase E3 activities > RING-domain E3 ligase activities > RING-H2-class ligase activities > ubiquitin protein ligase (RIE1) (14)

Protein homeostasis > ubiquitin-proteasome system > ubiquitin-fold protein conjugation > ubiquitin conjugation (ubiquitylation) > ubiquitin-ligase E3 activities > RING-domain E3 ligase activities > RING-H2-class ligase activities > ATL-subclass ligase (88):
Dexi6A01G0020820, Dexi3A01G0034110, Dexi9B01G0035070, Dexi3A01G0014330, Dexi3B01G0018760, Dexi4B01G0005840, Dexi2A01G0026500, Dexi1A01G0010930, Dexi4A01G0008300, Dexi4A01G0014590, Dexi3B01G0014540, Dexi2B01G0025130, Dexi4B01G0014680, Dexi4B01G0023020, Dexi1B01G0010340, DexiUA01G0018240, Dexi1A01G0015610, Dexi3B01G0027150, DexiUA01G0025960, Dexi6B01G0020570, Dexi5A01G0002070, Dexi5B01G0002120, Dexi4B01G0014590, Dexi4B01G0014610, Dexi1B01G0010590,
Dexi3A01G0018300, Dexi1B01G0014650, Dexi5A01G0002100, Dexi1B01G0010310, Dexi3B01G0037670, Dexi1B01G0010330, Dexi9A01G0036400, Dexi3B01G0007570, Dexi3A01G0035760, Dexi4B01G0014570, Dexi5B01G0002100, Dexi1A01G0017400, Dexi3A01G0026390, Dexi4A01G0014640, Dexi4B01G0007060, Dexi5A01G0002080, Dexi1B01G0010210, Dexi1B01G0016260, Dexi4B01G0004330, Dexi3A01G0035790, Dexi4A01G0014650, Dexi1B01G0022820, Dexi8A01G0007560, Dexi6B01G0019800, Dexi4B01G0014640,
Dexi6A01G0021560, Dexi2B01G0023430, Dexi9B01G0005740, Dexi4A01G0014670, Dexi7A01G0021610, Dexi1A01G0017390, Dexi4A01G0009390, Dexi2A01G0024700, Dexi9A01G0029950, Dexi4A01G0005070, Dexi3A01G0026370, Dexi1B01G0010320, Dexi4B01G0014660, Dexi1B01G0016270, Dexi5B01G0002090, Dexi4B01G0008660, Dexi9B01G0035080, Dexi3B01G0037640, Dexi4A01G0014660, Dexi4A01G0014570, Dexi4A01G0023590, Dexi4A01G0006460, Dexi1B01G0015290, Dexi3A01G0007630, Dexi5A01G0027320,
Dexi9B01G0028830, Dexi4B01G0014670, Dexi6B01G0015010, Dexi1A01G0010940, Dexi4B01G0009760, Dexi9A01G0006010, DexiUA01G0014780, Dexi4B01G0014630, Dexi1A01G0011200, Dexi4A01G0014550, Dexi3B01G0012740, Dexi1A01G0017410, Dexi1A01G0017900

Protein homeostasis > ubiquitin-proteasome system > ubiquitin-fold protein conjugation > ubiquitin conjugation (ubiquitylation) > ubiquitin-ligase E3 activities > RING-domain E3 ligase activities > RING-H2-class ligase activities > BTL-subclass ligase (9):
Dexi3A01G0008420, Dexi3B01G0008560, Dexi3B01G0021070, Dexi4A01G0000050, Dexi4B01G0000050, Dexi8A01G0001070, Dexi8B01G0001020, Dexi9A01G0003870, Dexi9B01G0039070

Protein homeostasis > ubiquitin-proteasome system > ubiquitin-fold protein conjugation > ubiquitin conjugation (ubiquitylation) > ubiquitin-ligase E3 activities > RING-domain E3 ligase activities > RING-H2-class ligase activities > CTL-subclass ligase (19):
- Dexi2A01G0024310
- Dexi2B01G0022450
- Dexi2B01G0023000
- Dexi3A01G0012570
- Dexi3A01G0017230
- Dexi3B01G0012730
- Dexi3B01G0016710
- Dexi3B01G0017680
- Dexi4A01G0001430
- Dexi4B01G0001580
- Dexi5A01G0022700
- Dexi5A01G0024030
- Dexi5B01G0005980
- Dexi5B01G0022930
- Dexi5B01G0024270
- Dexi7A01G0001580
- Dexi9A01G0045620
- Dexi9B01G0044910
- DexiUA01G0011380

Protein homeostasis > ubiquitin-proteasome system > ubiquitin-fold protein conjugation > ubiquitin conjugation (ubiquitylation) > ubiquitin-ligase E3 activities > RING-domain E3 ligase activities > RING-H2-class ligase activities > ubiquitin protein ligase (RFI2) (6):
- Dexi5A01G0015470
- Dexi6B01G0018840
- Dexi3A01G0011900
- Dexi6A01G0019800
- Dexi5B01G0015640
- Dexi3B01G0012060

Protein homeostasis > ubiquitin-proteasome system > ubiquitin-fold protein conjugation > ubiquitin conjugation (ubiquitylation) > ubiquitin-ligase E3 activities > RING-domain E3 ligase activities > RING-H2-class ligase activities > ubiquitin protein ligase (RIE1) (14):
Dexi1A01G0026700, Dexi1A01G0029650, Dexi1B01G0025520, Dexi1B01G0028510, Dexi2A01G0011640, Dexi2B01G0011000, Dexi3A01G0013180, Dexi3B01G0013450, Dexi5A01G0004430, Dexi5B01G0004530, Dexi5B01G0024740, Dexi7A01G0015890, Dexi7B01G0016590, Dexi8A01G0000030
